Target: Elmod1
Organism: Rattus norvegicus (translated from human by orthology)
Evidence: text mining, prediction, high-throughput screens or automatic expansion of pathway diagrams; not curated as such by hand
Identifier: D3ZDJ3

Text-mined or predicted regulation:
- Transcription factors without a cited paper, each regulates transcription of Elmod1: A0A8I5ZMQ8, Egr1, Gata2 [PAZAR, DoRothEA confidence D]; A0A8I6AEB9 [ReMap, DoRothEA confidence D]